Aeromonas_bestiarum_S12_bc12_testmultiplegenomes (TheMEMOLab/SalmonMicrobialGenomeAtlas_SMGA): Pentose and glucuronate interconversions
Organism: Aeromonas bestiarum
6 reactions and 6 genes.

reaction | equation | compartment | EC | gene rule | PMID
A5PISO: arabinose-5-phosphate isomerase | D-ribulose 5-phosphate(2-) <-> D-Arabinose 5-phosphate | cytosol | 5.3.1.13 | Aeromonas_bestiarum_S12_bc12__testmultiplegenomes.RAST.CDS.281 | -
ARAI: L-arabinose isomerase | L-arabinose <-> L-Ribulose | cytosol | 5.3.1.4, 5.3.1.5 | Aeromonas_bestiarum_S12_bc12__testmultiplegenomes.RAST.CDS.1865 | -
PRKIN: ATP:D-ribulose-5-phosphate 1-phosphotransferase | ATP + D-ribulose 5-phosphate(2-) <-> ADP + H+ + D-Ribulose 1,5-bisphosphate | cytosol | - | Aeromonas_bestiarum_S12_bc12__testmultiplegenomes.RAST.CDS.3475 | -
RBP4E: L-ribulose-phosphate 4-epimerase | L-Ribulose 5-phosphate <-> D-xylulose 5-phosphate(2-) | cytosol | 5.1.3.4 | Aeromonas_bestiarum_S12_bc12__testmultiplegenomes.RAST.CDS.1866 | -
UDPADAFT: UDP-4-amino-4-deoxy-L-arabinose formyltransferase | 10-Formyltetrahydrofolate + UDP-4-amino-4-deoxy-L-arabinose <-> H+ + 5,6,7,8-Tetrahydrofolate + Uridine 5-diphospho-beta-(4-deoxy-4-formamido-L-arabinose) | cytosol | - | Aeromonas_bestiarum_S12_bc12__testmultiplegenomes.RAST.CDS.3470 | -
UDPGDr: UDPglucoseNAD+ oxidoreductase | H2O + 2 NAD+ + UDPglucose <-> 3 H+ + 2 NADH + UDP-D-glucuronate | cytosol | - | Aeromonas_bestiarum_S12_bc12__testmultiplegenomes.RAST.CDS.3467 | -